AGORA2 Melainabacterium MEL A1: Nucleotide interconversion
Organism: Melainabacterium MEL A1
46 reactions and 21 genes.
Reactions are grouped by the subsystem they have in other AGORA2 strains.

1. Adenylate Kinase, EC 2.7.4.3
   AMP + ATP ⇌ 2 ADP  (cytoplasm)
   Genes: 6666666.50238.peg.1576

2. Adenylate Cyclase, EC 4.6.1.1
   ATP → 3,5-cyclic AMP(1-) + Diphosphate  (cytoplasm)
   Genes: 6666666.50238.peg.1367 or 6666666.50238.peg.328

3. ADPribose Diphosphatase, EC 3.6.1.13
   ADPribose + H2O → AMP + 2 H+ + alpha-D-Ribose 5-phosphate  (cytoplasm)
   Genes: 6666666.50238.peg.1204

4. Adenylosuccinate Synthase, EC 6.3.4.4
   L-aspartate + GTP + IMP → N6-(1,2-Dicarboxyethyl)-AMP + GDP + 2 H+ + phosphate  (cytoplasm)
   Genes: 6666666.50238.peg.455

5. 3, 5-Bisphosphate Nucleotidase, EC 3.1.3.7, 3.1.3.97
   H2O + adenosine 3,5-bismonophosphate(4-) → AMP + phosphate  (cytoplasm)

6. ATPcytidine 5-Phosphotransferase, EC 2.7.1.213, 2.7.1.48
   ATP + Cytidine → ADP + CMP + H+  (cytoplasm)
   Genes: 6666666.50238.peg.345 or 6666666.50238.peg.576 or 6666666.50238.peg.757

7. cytidine kinase (GTP), EC 2.7.1.213, 2.7.1.48
   Cytidine + GTP → CMP + GDP + H+  (cytoplasm)
   Genes: 6666666.50238.peg.345 or 6666666.50238.peg.576 or 6666666.50238.peg.757

8. Deoxyguanylate Kinase (dGMP:ATP), EC 2.7.4.12, 2.7.4.13, 2.7.4.8
   ATP + dGMP ⇌ ADP + dGDP  (cytoplasm)
   Genes: 6666666.50238.peg.867

9. Nucleoside-Diphosphate Kinase (ATP:dGDP), EC 2.7.4.6
   ATP + dGDP ⇌ ADP + dGTP  (cytoplasm)
   Genes: 6666666.50238.peg.674

10. Nucleoside triphosphate tripolyhydrolase, EC 3.1.5.1
   dGTP + H2O → Deoxyguanosine + triphosphate(5-)  (cytoplasm)
   Genes: 6666666.50238.peg.1772

11. adenylate kinase (Inorganic triphosphate), EC 2.7.4.3
   AMP + triphosphate(5-) ⇌ ADP + Diphosphate  (cytoplasm)
   Genes: 6666666.50238.peg.1576

12. UMP Kinase (dGTP)
   dGTP + UMP ⇌ dGDP + UDP  (cytoplasm)

13. Deoxyuridine Kinase (ATP:Deoxyuridine), EC 2.7.1.145, 2.7.1.21
   ATP + Deoxyuridine → ADP + dUMP + H+  (cytoplasm)
   Genes: 6666666.50238.peg.1112

14. Deoxyuridine Phosphorylase, EC 2.4.2.1, 2.4.2.2, 2.4.2.3, 2.4.2.4
   Deoxyuridine + phosphate ⇌ 2-Deoxy-D-ribose 1-phosphate + uracil  (cytoplasm)
   Genes: 6666666.50238.peg.843

15. Guanylate Kinase (GMP:ATP), EC 2.7.4.8
   ATP + GMP ⇌ ADP + GDP  (cytoplasm)
   Genes: 6666666.50238.peg.867

16. Nucleoside-Diphosphate Kinase (ATP:GDP), EC 2.7.4.6
   ATP + GDP ⇌ ADP + GTP  (cytoplasm)
   Genes: 6666666.50238.peg.674

17. Nucleoside-Diphosphate Kinase (ATP:UDP), EC 2.7.4.6
   ATP + UDP ⇌ ADP + UTP  (cytoplasm)
   Genes: 6666666.50238.peg.674

18. CTP Synthase (NH3), EC 6.3.4.2
   ATP + Ammonium + UTP → ADP + CTP + 2 H+ + phosphate  (cytoplasm)
   Genes: 6666666.50238.peg.498

19. Nucleoside-Diphosphate Kinase (ATP:CDP), EC 2.7.4.6
   ATP + CDP ⇌ ADP + CTP  (cytoplasm)
   Genes: 6666666.50238.peg.674

20. ribonucleoside-triphosphate reductase (CTP), EC 1.17.4.2
   CTP + Reduced thioredoxin → dCTP + H2O + Oxidized thioredoxin  (cytoplasm)
   Genes: 6666666.50238.peg.1002

21. Nucleoside-Diphosphate Kinase (ATP:dCDP), EC 2.7.4.6
   ATP + dCDP ⇌ ADP + dCTP  (cytoplasm)
   Genes: 6666666.50238.peg.674

22. UMP Kinase (dCTP)
   dCTP + UMP ⇌ dCDP + UDP  (cytoplasm)

23. UMP Kinase (CTP)
   CTP + UMP ⇌ CDP + UDP  (cytoplasm)

24. UTPcytidine 5-phosphotransferase, EC 2.7.1.48
   Cytidine + UTP → CMP + H+ + UDP  (cytoplasm)
   Genes: 6666666.50238.peg.345 or 6666666.50238.peg.576 or 6666666.50238.peg.757

25. ribonucleoside-triphosphate reductase (UTP), EC 1.17.4.2
   Reduced thioredoxin + UTP → dUTP + H2O + Oxidized thioredoxin  (cytoplasm)
   Genes: 6666666.50238.peg.1002

26. Nucleoside-Diphosphate Kinase (ATP:dUDP), EC 2.7.4.6
   ATP + dUDP ⇌ ADP + dUTP  (cytoplasm)
   Genes: 6666666.50238.peg.674

27. UMP Kinase (UTP)
   UMP + UTP ⇌ 2 UDP  (cytoplasm)

28. Nucleoside-Diphosphate Kinase (ATP:IDP), EC 2.7.4.6
   ATP + IDP(3-) ⇌ ADP + ITP(3-)  (cytoplasm)
   Genes: 6666666.50238.peg.674

29. 5-Nucleotidase (XMP), EC 3.1.3.5
   H2O + Xanthosine 5-phosphate → phosphate + xanthosine  (cytoplasm)
   Genes: 6666666.50238.peg.29 or 6666666.50238.peg.537

30. Purine-Nucleoside Phosphorylase (Xanthosine), EC 2.4.2.-, 2.4.2.1
   phosphate + xanthosine ⇌ alpha-D-Ribose 1-phosphate + Xanthine  (cytoplasm)
   Genes: 6666666.50238.peg.843

31. Purine-Nucleoside Phosphorylase (Adenosine), EC 2.4.2.1
   Adenosine + phosphate ⇌ Adenine + alpha-D-Ribose 1-phosphate  (cytoplasm)
   Genes: 6666666.50238.peg.843

32. adenine deaminase, EC 3.5.4.2
   Adenine + H2O + H+ → Hypoxanthine + Ammonium  (cytoplasm)
   Genes: 6666666.50238.peg.1118

33. 5-Nucleotidase (dAMP), EC 3.1.3.5, 3.1.3.89
   dAMP(2-) + H2O → 2-deoxyadenosine + phosphate  (cytoplasm)
   Genes: 6666666.50238.peg.29 or 6666666.50238.peg.537

34. 5-Nucleotidase (AMP), EC 3.1.3.5
   AMP + H2O → Adenosine + phosphate  (cytoplasm)
   Genes: 6666666.50238.peg.29 or 6666666.50238.peg.537

35. 5-Nucleotidase (dGMP), EC 3.1.3.5, 3.1.3.89
   dGMP + H2O → Deoxyguanosine + phosphate  (cytoplasm)
   Genes: 6666666.50238.peg.29 or 6666666.50238.peg.537

36. 5-Nucleotidase (GMP), EC 3.1.3.5
   GMP + H2O → Guanosine + phosphate  (cytoplasm)
   Genes: 6666666.50238.peg.29 or 6666666.50238.peg.537

37. ribonucleoside-triphosphate reductase (ATP), EC 1.17.4.2
   ATP + Reduced thioredoxin → dATP + H2O + Oxidized thioredoxin  (cytoplasm)
   Genes: 6666666.50238.peg.1002

38. guanylate kinase (GMPdATP), EC 2.7.4.8
   dATP + GMP ⇌ dADP + GDP  (cytoplasm)
   Genes: 6666666.50238.peg.867

39. Nucleoside-Diphosphate Kinase (ATP:dADP), EC 2.7.4.6
   ATP + dADP ⇌ ADP + dATP  (cytoplasm)
   Genes: 6666666.50238.peg.674

40. UMP Kinase (dATP)
   dATP + UMP ⇌ dADP + UDP  (cytoplasm)

41. ATP:AMP Phosphotransferase Ec:2.7.4.11
   ATP + dAMP(2-) ⇌ ADP + dADP  (cytoplasm)
   Genes: 6666666.50238.peg.1576

42. ribonucleoside-triphosphate reductase (GTP), EC 1.17.4.2
   GTP + Reduced thioredoxin → dGTP + H2O + Oxidized thioredoxin  (cytoplasm)
   Genes: 6666666.50238.peg.1002

43. Thymidine Kinase (ATP:Thymidine), EC 2.7.1.145, 2.7.1.21
   ATP + Thymidine → ADP + dTMP + H+  (cytoplasm)
   Genes: 6666666.50238.peg.1112

44. DTMP Kinase, EC 2.7.4.12, 2.7.4.13, 2.7.4.9
   ATP + dTMP → ADP + dTDP  (cytoplasm)
   Genes: 6666666.50238.peg.1584 or 6666666.50238.peg.492 or 6666666.50238.peg.493

45. Nucleoside-Diphosphate Kinase (ATP:dTDP), EC 2.7.4.6
   ATP + dTDP ⇌ ADP + dTTP  (cytoplasm)
   Genes: 6666666.50238.peg.674

46. UMP Kinase (GTP)
   GTP + UMP ⇌ GDP + UDP  (cytoplasm)

Genes: 6666666.50238.peg.1118, 6666666.50238.peg.1576, 6666666.50238.peg.1367, 6666666.50238.peg.328, 6666666.50238.peg.1204, 6666666.50238.peg.455, 6666666.50238.peg.498, 6666666.50238.peg.345, 6666666.50238.peg.576, 6666666.50238.peg.757, 6666666.50238.peg.867, 6666666.50238.peg.1584, 6666666.50238.peg.492, 6666666.50238.peg.493, 6666666.50238.peg.1112, 6666666.50238.peg.843, 6666666.50238.peg.674, 6666666.50238.peg.29, 6666666.50238.peg.537, 6666666.50238.peg.1772, 6666666.50238.peg.1002